# Oxidative phosphorylation - Aquiluna borgnonia
KEGG pathway aqg00190
Organism: Aquiluna borgnonia (Prokaryotes > Bacteria > Actinomycetota > Aquiluna)
Projected from a reference pathway through KEGG orthologs, so not all of it need apply to this organism.
Class: Metabolism > Energy metabolism

[Reactions]
- Succinate + Quinone => Fumarate + Hydroquinone. Quinone + Succinate <=> Hydroquinone + Fumarate (R02164, EC 1.3.5.1). Catalysed by succinate dehydrogenase flavoprotein subunit: HRU87_01185; succinate dehydrogenase iron-sulfur subunit: HRU87_01180; succinate dehydrogenase cytochrome b subunit: sdhC (HRU87_01195); succinate dehydrogenase membrane anchor subunit: HRU87_01190.

[Other genes on the map]
- HRU87_01900: FAD-dependent oxidoreductase [K03885; EC 1.6.5.9]
- HRU87_04060: Rieske (2Fe-2S) protein [K03890; EC 7.1.1.8]
- HRU87_04065: cytochrome bc complex cytochrome b subunit [K03891; EC 7.1.1.8]
- HRU87_04055: c-type cytochrome [K03889; EC 7.1.1.8]
- HRU87_03835: protoheme IX farnesyltransferase [K02257; EC 2.5.1.141]
- HRU87_04080: cytochrome c oxidase subunit 4 [K27109; EC 7.1.1.9]
- HRU87_04050: heme-copper oxidase subunit III [K02276; EC 7.1.1.9]
- ctaD (HRU87_04085): cytochrome c oxidase subunit I [K02274; EC 7.1.1.9]
- coxB (HRU87_04090): cytochrome c oxidase subunit II [K02275; EC 7.1.1.9]
- HRU87_04800: F0F1 ATP synthase subunit alpha [K02111; EC 7.1.2.2, 7.2.2.1]
- atpD (HRU87_04790): F0F1 ATP synthase subunit beta [K02112; EC 7.1.2.2, 7.2.2.1]
- HRU87_04795: F0F1 ATP synthase subunit gamma [K02115]
- HRU87_04805: F0F1 ATP synthase subunit delta [K02113]
- HRU87_04785: F0F1 ATP synthase subunit epsilon [K02114]
- HRU87_00255: hypothetical protein [K02108]
- atpB (HRU87_04820): F0F1 ATP synthase subunit A [K02108]
- HRU87_04810: F0F1 ATP synthase subunit B [K02109]
- atpE (HRU87_04815): ATP synthase F0 subunit C [K02110]
- HRU87_06510: inorganic diphosphatase [K01507; EC 3.6.1.1]
- HRU87_01530: RNA degradosome polyphosphate kinase [K00937; EC 2.7.4.1]

[Modules complete in this genome]
- Succinate dehydrogenase, prokaryotes (M00149)
- Cytochrome bc1 complex respiratory unit (M00151)
- Cytochrome c oxidase, prokaryotes (M00155)
- F-type ATPase, prokaryotes and chloroplasts (M00157)
